Vitamin B6 metabolism in Helicobacter burdigaliensis
Subsystem of 2315334.3 (emmamglass/ProbioticsAndWomensHealth), a genome-scale metabolic model of Helicobacter burdigaliensis. It holds 12 reactions and 8 genes.
The model file names no subsystems; reactions are grouped by the subsystem or pathway that their identifiers have in BiGG, VMH, KEGG or MetaCyc, so a group may be only a fragment of its pathway.
The model names genes by KEGG entries, such as rhj:HZY79_12550. These are probably homologs, not this organism's own genes.

- 4-(Phosphonooxy)-threonine + NAD ⇌ 2-Amino-3-oxo-4-phosphonooxybutyrate + NADH + H+ in the cytosol. NAD-dependent threonine 4-phosphate dehydrogenase (EC 1.1.1.262), encoded by rhj:HZY79_12550 or had:CDV25_09790.
- H+ + 2-Amino-3-oxo-4-phosphonooxybutyrate → CO2 + 3-Amino-2-oxopropyl phosphate in the cytosol. rxn05116, encoded by rhj:HZY79_12550 or had:CDV25_09790.
- 3-Amino-2-oxopropyl phosphate + 1-deoxy-D-xylulose5-phosphate → Pyridoxine phosphate + 2 H2O + Phosphate + H+ in the cytosol. pyridoxine 5'-phosphate synthase (EC 2.6.99.2), encoded by had:CDV25_05930.
- Pyridoxol + ATP ⇌ ADP + H+ + Pyridoxine phosphate in the cytosol. 2.7.1.35 (Plastidal) (EC 2.7.1.-), encoded by rsk:RSKD131_0231.
- O2 + Pyridoxine phosphate → Pyridoxal phosphate + H2O2 in the cytosol. 1.4.3.5 (Plastidal), encoded by bih:BIP78_1183.
- Pyridoxal + ATP ⇌ Pyridoxal phosphate + ADP + H+ in the cytosol. Rxnbwi-11.D (EC 2.7.1.35), encoded by rsk:RSKD131_0231.
- H2O + 4-(Phosphonooxy)-threonine → 4-Hydroxy-L-threonine + Phosphate in the cytosol. O-Phospho-4-hydroxy-L-threonine phospho-lyase (adding water) (EC 4.2.3.1), encoded by cff:CFF8240_1082 or had:CDV25_09740.
- PM + ATP ⇌ Pyridoxamine phosphate + ADP + H+ in the cytosol. 2.7.1.35 (Plastidal), encoded by rsk:RSKD131_0231.
- H2O + O2 + Pyridoxamine phosphate → NH3 + Pyridoxal phosphate + H2O2 in the cytosol. 1.4.3.5 (Plastidal), encoded by bih:BIP78_1183.
- O2 + Pyridoxol → H2O2 + Pyridoxal in the cytosol. Pyridoxine:oxygen oxidoreductase (deaminating) (EC 1.1.3.12, 1.4.3.5), encoded by bih:BIP78_1183.
- NADP + Pyridoxol ⇌ NADPH + H+ + Pyridoxal in the cytosol. PYRIDOXINE-4-DEHYDROGENASE-RXN (EC 1.1.1.65), encoded by bur:Bcep18194_B2855.
- PM + H2O + O2 → NH3 + H2O2 + Pyridoxal in the cytosol. Pyridoxamine:oxygen oxidoreductase (deaminating) (EC 1.4.3.5), encoded by bih:BIP78_1183.

Genes: had:CDV25_05930, rhj:HZY79_12550, had:CDV25_09790, cff:CFF8240_1082, had:CDV25_09740, rsk:RSKD131_0231, bih:BIP78_1183, bur:Bcep18194_B2855